# Pathogenic Escherichia coli infection - Phocoena sinus (vaquita)
KEGG pathway psiu05130
Organism: Phocoena sinus (vaquita) (Eukaryotes > Animals > Mammals > Artiodactyla)
Derived from the reference map by orthology, which does not show that the pathway is active here.
Class: Human Diseases > Infectious disease: bacterial

[Interactions and regulation (reference wiring, genes placed by orthology)]
Key: -> activation, -| inhibition, => induced expression, =| repressed expression, --- binding, -+- dissociation, ..> indirect effect, -/- lost interaction, ... state change.
SRC -> 116758807 [FCGR2A] (phosphorylation)
116758807 [FCGR2A] -> RAC1/116761737 [RAC1] (indirect effect)
RAC1/116761737 [RAC1] -> the complex of WASF1/WASF2/WASF3 + ABI1 + NCKAP1/NCKAP1L + CYFIP2/CYFIP1 + BRK1/116743415 [C3ORF10]
CYTH3 group (CYTH3, CYTH2, CYTH1, CYTH4) -> ARF6
ARF6 -> ARF1/116745033 [ARF1_2]
ARF1/116745033 [ARF1_2] -> the complex of WASF1/WASF2/WASF3 + ABI1 + NCKAP1/NCKAP1L + CYFIP2/CYFIP1 + BRK1/116743415 [C3ORF10]
ARHGEF1 -> RHOA; CDC42
CDC42 -> ACTB/ACTG1 (indirect effect)
RHOA -> ACTB/ACTG1 (indirect effect)
WASF1/WASF2/WASF3 -> ACTR2 group (ACTR2, ACTR3, ACTR3B, ARPC5L, ARPC5, ARPC4, ARPC3, ARPC1B, ARPC1A, ARPC2, 116753087 [ACTR3], 116760739 [ARPC3], 116741898 [ARPC1A_B], 116747357 [ARPC1A_B])
ACTR2 group -> ACTB/ACTG1
MYO1D group (MYO1D, MYO1C, MYO1E, MYO1F, MYO1B, MYO1G, MYO1A, MYO1H, MYO5B, MYO5A, MYO5C, MYO6, MYO10, MYH11, MYH14, MYH10, MYH9) --- ACTB/ACTG1
RAC1/116761737 [RAC1] -> WASF2
WASF2 -> ACTR2 group
F2 -> LPAR1 group (LPAR1, LPAR2, LPAR4, LPAR5, F2R)
LPAR1 group -> GNA12/GNA13
GNA12/GNA13 -> ARHGEF1/ARHGEF11/ARHGEF12
ARHGEF1/ARHGEF11/ARHGEF12 -> RHOA
RHOA -> ROCK1/ROCK2
1-Acyl-sn-glycerol 3-phosphate -> LPAR1 group
NHERF1 -> EZR
EZR -> RHOA (indirect effect)
TUBAL3 group (TUBAL3, TUBA8, TUBA1A, 116739344 [TUBA], 116756906 [TUBA], 116757159 [TUBA], 116760287 [TUBA], 116760705 [TUBA], 116765082 [TUBA]) -| ARHGEF2
ARHGEF2 -> RHOA
CDC42 -> WASL
WASL -> ACTR2 group
TUBB6 group (TUBB6, TUBB1, TUBB4A, TUBB4B, TUBB2B, TUBB2A, TUBB, 116744780 [TUBB]) -| ARHGEF2
IL1B -> IL1R1
IL1R1 -> the complex of MYD88 + TIRAP
PTPN6/PTPN11/116744012 [PTPN11] -| TRAF6
TRAF6 -> the complex of TAB1/TAB2/TAB3 + MAP3K7
the complex of TAB1/TAB2/TAB3 + MAP3K7 -> the complex of IKBKB + CHUK + IKBKG (phosphorylation)
the complex of TAB1/TAB2/TAB3 + MAP3K7 -> MAPK1/MAPK3; MAPK8/MAPK9/MAPK10; MAPK12 group (MAPK12, MAPK11, MAPK13, MAPK14) (indirect effect)
the complex of IKBKB + CHUK + IKBKG phosphorylates NFKBIA/NFKBIB
NFKBIA/NFKBIB -+- the complex of RELA + NFKB1
the complex of RELA + NFKB1 => TNF; IL1B; IL6; CXCL8
MAPK8/MAPK9/MAPK10 -> FOS/JUN (phosphorylation)
FOS/JUN => TNF; IL1B; IL6; CXCL8
MAPK1/MAPK3 -> FOS/JUN (phosphorylation)
MAPK12 group -> FOS/JUN (phosphorylation)
NCK1/NCK2/116753370 [NCK1] -> WIPF2/WIPF1/WIPF3
WIPF2/WIPF1/WIPF3 -> WASL
Lipopolysaccharide -> TLR4
TLR4 -> the complex of MYD88 + TIRAP
TLR5 -> MYD88
MYD88 -> IRAK1/IRAK4
IRAK1/IRAK4 -> TRAF6
116759342 [RP-S3e] -> RELA
TNF -> TNFRSF1A
TNFRSF1A -> FADD
FADD -> CASP8
CASP8 -> CASP3; CASP7
GAPDH/116739637 [GAPDH] -> TRAF2
TRAF2 -> RIPK1
RIPK1 -> the complex of TAB1/TAB2/TAB3 + MAP3K7
TNFSF10 -> 116756118 [TNFRSF10A_B]/116756119 [TNFRSF10A_B]
116756118 [TNFRSF10A_B]/116756119 [TNFRSF10A_B] -> FADD
FADD -> CASP8
FASLG -> FAS
FAS -> FADD
TMBIM6 -| BAK1; BAX
BAX -> 116749491 [CYC] group (116749491 [CYC], 116752326 [CYC], 116752884 [CYC], 116756700 [CYC], 116759632 [CYC], 116762684 [CYC]) (indirect effect)
116749491 [CYC] group -> CASP9
CASP9 -> CASP3; CASP7
BAK1 -> 116749491 [CYC] group (indirect effect)
116759458 [ABCF2] -| CASP9 (indirect effect)
NLRP3 -> the complex of PYCARD/116740924 [PYCARD] + CASP1
Lipopolysaccharide -> CASP4
CASP4 -> CASP1
CASP1 -> IL18; IL1B

[Genes]
116739637: LOW QUALITY PROTEIN: glyceraldehyde-3-phosphate dehydrogenase-like [K00134; EC 1.2.1.12]
GAPDH (116760794): glyceraldehyde-3-phosphate dehydrogenase isoform X1 [K00134; EC 1.2.1.12]
F2 (116757330): prothrombin isoform X1 [K01313; EC 3.4.21.5]
CASP1 (116758539): caspase-1 isoform X1 [K01370; EC 3.4.22.36]
BAX (116744670): apoptosis regulator BAX isoform X1 [K02159]
CASP3 (116746660): caspase-3 [K02187; EC 3.4.22.56]
FADD (116757390): FAS-associated death domain protein [K02373]
NFKB1 (116754222): nuclear factor NF-kappa-B p105 subunit isoform X1 [K02580]
NFKBIB (116743662): NF-kappa-B inhibitor beta [K02581]
RIPK1 (116762851): receptor-interacting serine/threonine-protein kinase 1 isoform X1 [K02861; EC 2.7.11.1]
116759342: 40S ribosomal protein S3-like [K02985]
TNF (116762489): tumor necrosis factor [K03156]
TNFRSF1A (116760562): tumor necrosis factor receptor superfamily member 1A [K03158]
TRAF2 (116755387): TNF receptor-associated factor 2 [K03173; EC 2.3.2.27]
TRAF6 (116757663): TNF receptor-associated factor 6 isoform X1 [K03175; EC 2.3.2.27]
F2R (116751838): proteinase-activated receptor 1 [K03914]
LPAR4 (116747722): lysophosphatidic acid receptor 4 [K04275]
LPAR1 (116756161): lysophosphatidic acid receptor 1 [K04289]
LPAR2 (116750439): lysophosphatidic acid receptor 2 [K04291]
GNA12 (116739840): guanine nucleotide-binding protein subunit alpha-12 [K04346]
MAPK1 (116738910): mitogen-activated protein kinase 1 [K04371; EC 2.7.11.24]
MAPK3 (116740620): mitogen-activated protein kinase 3 isoform X1 [K04371; EC 2.7.11.24]
FOS (116749519): proto-oncogene c-Fos [K04379]
IL1R1 (116763886): interleukin-1 receptor type 1 [K04386]
FASLG (116739025): tumor necrosis factor ligand superfamily member 6 [K04389]
FAS (116741753): tumor necrosis factor receptor superfamily member 6 isoform X1 [K04390]
RAC1 (116739565): ras-related C3 botulinum toxin substrate 1 [K04392]
116761737: LOW QUALITY PROTEIN: ras-related C3 botulinum toxin substrate 1-like [K04392]
CDC42 (116752435): cell division control protein 42 homolog [K04393]
CASP4 (116757817): caspase-4 isoform X1 [K04394; EC 3.4.22.57, 3.4.22.64]
CASP7 (116742039): caspase-7 isoform X1 [K04397; EC 3.4.22.60]
CASP8 (116757029): caspase-8 isoform X1 [K04398; EC 3.4.22.61]
CASP9 (116757481): caspase-9 isoform X1 [K04399; EC 3.4.22.62]
TAB1 (116760244): TGF-beta-activated kinase 1 and MAP3K7-binding protein 1 isoform X1 [K04403]
TAB2 (116763460): TGF-beta-activated kinase 1 and MAP3K7-binding protein 2 [K04404]
PAK1 (116758470): serine/threonine-protein kinase PAK 1 isoform X1 [K04409; EC 2.7.11.1]
PAK2 (116753239): serine/threonine-protein kinase PAK 2 [K04410; EC 2.7.11.1]
MAP3K7 (116763242): LOW QUALITY PROTEIN: mitogen-activated protein kinase kinase kinase 7 [K04427; EC 2.7.11.25]
MAPK8 (116741257): mitogen-activated protein kinase 8 isoform X1 [K04440; EC 2.7.11.24]
MAPK9 (116751302): mitogen-activated protein kinase 9 isoform X1 [K04440; EC 2.7.11.24]
MAPK10 (116754735): mitogen-activated protein kinase 10 isoform X1 [K04440; EC 2.7.11.24]
MAPK12 (116760605): mitogen-activated protein kinase 12 isoform X1 [K04441; EC 2.7.11.24]
MAPK11 (116760782): mitogen-activated protein kinase 11 isoform X1 [K04441; EC 2.7.11.24]
MAPK13 (116762796): mitogen-activated protein kinase 13 isoform X1 [K04441; EC 2.7.11.24]
MAPK14 (116762798): mitogen-activated protein kinase 14 isoform X1 [K04441; EC 2.7.11.24]
JUN (116761115): transcription factor AP-1 [K04448]
CHUK (116741676): inhibitor of nuclear factor kappa-B kinase subunit alpha isoform X1 [K04467; EC 2.7.11.10]
RHOA (116762804): transforming protein RhoA isoform X1 [K04513]
ROCK1 (116765160): rho-associated protein kinase 1 isoform X1 [K04514; EC 2.7.11.39]
IL1B (116764546): interleukin-1 beta [K04519]
GNA13 (116745371): guanine nucleotide-binding protein subunit alpha-13 [K04639]
TNFSF10 (116753080): tumor necrosis factor ligand superfamily member 10 isoform X1 [K04721]
116756118: tumor necrosis factor receptor superfamily member 10B-like [K04722]
116756119: tumor necrosis factor receptor superfamily member 10B-like isoform X1 [K04722]
MYD88 (116761621): myeloid differentiation primary response protein MyD88 isoform X1 [K04729]
IRAK1 (116747835): interleukin-1 receptor-associated kinase 1 isoform X1 [K04730; EC 2.7.11.1]
IRAK4 (116760732): interleukin-1 receptor-associated kinase 4 isoform X1 [K04733; EC 2.7.11.1]
NFKBIA (116749797): NF-kappa-B inhibitor alpha [K04734]
RELA (116758150): transcription factor p65 isoform X1 [K04735]
TIRAP (116757769): toll/interleukin-1 receptor domain-containing adapter protein [K05403]
IL6 (116759822): interleukin-6 isoform X1 [K05405]
IL18 (116758597): interleukin 18 [K05482]
BAIAP2 (116746100): BAI1-associated protein 2 [K05627]
ACTB (116739532): actin, cytoplasmic 1 isoform X1 [K05692]
ACTG1 (116745324): actin, cytoplasmic 2 [K05692]
PTPN6 (116760131): tyrosine-protein phosphatase non-receptor type 6 [K05697; EC 3.1.3.48]
TJP1 (116748800): tight junction protein 1 [K05701]
FYN (116763801): tyrosine-protein kinase Fyn isoform X1 [K05703; EC 2.7.10.2]
SRC (116740153): proto-oncogene tyrosine-protein kinase Src [K05704; EC 2.7.10.2]
ITGB1 (116748884): integrin beta-1 isoform X1 [K05719]
PAK3 (116747530): serine/threonine-protein kinase PAK 3 isoform X1 [K05733; EC 2.7.11.1]
WASF2 (116741029): wiskott-Aldrich syndrome protein family member 2 [K05748]
CYFIP2 (116751627): cytoplasmic FMR1 interacting protein [K05749]
CYFIP1 (116756933): cytoplasmic FMR1 interacting protein [K05749]
NCKAP1 (116756654): NCK-associated protein 1 [K05750]
NCKAP1L (116759997): NCK-associated protein 1 [K05750]
116743415: chromosome 3 open reading frame 10 [K05752]
BRK1 (116762024): chromosome 3 open reading frame 10 [K05752]
WASF1 (116763582): wiskott-Aldrich syndrome protein family member 1 [K05753]
ARPC5L (116755313): actin-related protein 2/3 complex subunit 5-like protein [K05754]
ARPC5 (116760205): actin-related protein 2/3 complex subunit 5 [K05754]
ARPC4 (116761551): actin-related protein 2/3 complex subunit 4 [K05755]
ARPC3 (116739137): actin-related protein 2/3 complex subunit 3 [K05756]
116760739: actin-related protein 2/3 complex subunit 3-like [K05756]
ARPC1B (116739616): actin-related protein 2/3 complex subunit 1B isoform X1 [K05757]
ARPC1A (116739617): actin-related protein 2/3 complex subunit 1A isoform X1 [K05757]
116741898: actin-related protein 2/3 complex subunit 1A-like [K05757]
116747357: LOW QUALITY PROTEIN: actin-related protein 2/3 complex subunit 1A-like [K05757]
ARPC2 (116756504): actin-related protein 2/3 complex subunit 2 [K05758]
WASF3 (116743300): wiskott-Aldrich syndrome protein family member 3 isoform X1 [K06083]
CLDN6 (116739589): claudin-6 [K06087]
CLDN15 (116739870): LOW QUALITY PROTEIN: claudin-15 [K06087]
CLDN3 (116740238): claudin-3 [K06087]
CLDN9 (116740371): claudin-9 [K06087]
CLDN4 (116741001): claudin-4 [K06087]
CLDN10 (116743044): LOW QUALITY PROTEIN: claudin-10 [K06087]
CLDN7 (116744939): claudin-7 [K06087]
CLDN23 (116746772): claudin-23 [K06087]
116746852: putative claudin-24 [K06087]
CLDN2 (116746954): claudin-2 [K06087]
CLDN19 (116749975): claudin-19 [K06087]
CLDN8 (116753077): claudin-8 [K06087]
CLDN11 (116753104): claudin-11 [K06087]
CLDN14 (116753204): claudin-14 isoform X1 [K06087]
CLDN18 (116753284): claudin-18 isoform X1 [K06087]
CLDN1 (116753378): claudin-1 [K06087]
CLDN16 (116753432): LOW QUALITY PROTEIN: claudin-16 [K06087]
CLDN17 (116753560): claudin-17 [K06087]
CLDN25 (116757486): LOW QUALITY PROTEIN: putative claudin-25 [K06087]
CLDN12 (116759072): claudin-12 [K06087]
CLDN20 (116763475): claudin-20 [K06087]
CLDN5 (116764914): claudin-5 [K06087]
OCLN (116752080): occludin isoform X1 [K06088]
HCLS1 (116752742): cortactin [K06106]
CTTN (116757383): cortactin [K06106]
116759458: ATP-binding cassette, subfamily F, member 2 [K06185]
116758807: low affinity immunoglobulin gamma Fc region receptor II-like isoform X1 [K06472]
ABL1 (116755284): tyrosine-protein kinase ABL1 isoform X1 [K06619; EC 2.7.10.2]
IKBKB (116746707): inhibitor of nuclear factor kappa-B kinase subunit beta isoform X1 [K07209; EC 2.7.11.10]
IKBKG (116747398): NF-kappa-B essential modulator isoform X1 [K07210]
116744012: tyrosine-protein phosphatase non-receptor type 11-like isoform X1 [K07293; EC 3.1.3.48]
PTPN11 (116765123): tyrosine-protein phosphatase non-receptor type 11 isoform X1 [K07293; EC 3.1.3.48]
NCK1 (116752937): cytoplasmic protein NCK1 isoform X1 [K07365]
116753370: LOW QUALITY PROTEIN: cytoplasmic protein NCK1-like [K07365]
116739344: tubulin alpha-3 chain-like [K07374]
TUBAL3 (116748527): tubulin alpha chain-like 3 [K07374]
116756906: tubulin alpha-1D chain-like isoform X1 [K07374]
116757159: tubulin alpha-4A chain [K07374]
TUBA8 (116760136): tubulin alpha-8 chain [K07374]
116760287: tubulin alpha-1B chain [K07374]
TUBA1A (116760704): tubulin alpha-1A chain isoform X1 [K07374]
116760705: tubulin alpha-1C chain-like [K07374]
116765082: tubulin alpha-3 chain [K07374]
TUBB6 (116739167): tubulin beta-6 chain [K07375]
TUBB1 (116740124): tubulin beta-1 chain isoform X1 [K07375]
116744780: uncharacterized protein LOC116744780 [K07375]
TUBB4A (116751367): tubulin beta-4A chain isoform X1 [K07375]
TUBB4B (116755886): LOW QUALITY PROTEIN: tubulin beta-4B chain [K07375]
TUBB2B (116761592): tubulin beta-2B chain [K07375]
TUBB2A (116761594): tubulin beta-2A chain [K07375]
TUBB (116761835): tubulin beta chain [K07375]
ARHGEF12 (116757732): rho guanine nucleotide exchange factor 12 isoform X1 [K07532]
RAB1A (116763974): ras-related protein Rab-1A isoform X1 [K07874]
116745033: ADP-ribosylation factor 2 [K07937]
ARF1 (116751230): ADP-ribosylation factor 1 isoform X1 [K07937]
ARF6 (116749394): ADP-ribosylation factor 6 [K07941]
EZR (116763197): ezrin isoform X1 [K08007]
LPAR5 (116761044): lysophosphatidic acid receptor 5 [K08390]
116749491: cytochrome c-like [K08738]
116752326: cytochrome c [K08738]
116752884: cytochrome c-like [K08738]
116756700: cytochrome c 2 [K08738]
116759632: cytochrome c [K08738]
116762684: cytochrome c-like [K08738]
CXCL8 (116754649): interleukin-8 [K10030]
TLR4 (116755398): toll-like receptor 4 [K10160]
TLR5 (116762648): toll-like receptor 5 [K10168]
MYH11 (116739609): myosin-11 isoform X1 [K10352]
MYH14 (116743742): myosin-14 isoform X1 [K10352]
MYH10 (116746444): myosin-10 isoform X1 [K10352]
MYH9 (116760104): myosin-9 [K10352]
MYO1D (116745167): unconventional myosin-Id isoform X1 [K10356]
MYO1C (116745429): unconventional myosin-Ic isoform X1 [K10356]
MYO1E (116748929): unconventional myosin-Ie isoform X1 [K10356]
MYO1F (116751259): unconventional myosin-If isoform X1 [K10356]
MYO1B (116756930): unconventional myosin-Ib isoform X1 [K10356]
MYO1G (116759553): unconventional myosin-Ig [K10356]
MYO1A (116760525): LOW QUALITY PROTEIN: unconventional myosin-Ia [K10356]
MYO1H (116765060): unconventional myosin-Ih isoform X1 [K10356]
MYO5B (116739272): myosin V [K10357]
MYO5A (116748375): myosin V [K10357]
MYO5C (116748816): myosin V [K10357]
MYO6 (116763441): unconventional myosin-VI isoform X1 [K10358]
NUCLEOLIN (116756614): nucleolin isoform X1 [K11294]
ARHGEF1 (116744408): rho guanine nucleotide exchange factor 1 isoform X1 [K12330]
ARHGEF11 (116748999): rho guanine nucleotide exchange factor 11 isoform X1 [K12331]
MYO10 (116751734): unconventional myosin-X isoform X1 [K12559]
ARHGEF2 (116744564): rho guanine nucleotide exchange factor 2 isoform X1 [K12791]
TAB3 (116747683): TGF-beta-activated kinase 1 and MAP3K7-binding protein 3 isoform X1 [K12793]
PYCARD (116740165): apoptosis-associated speck-like protein containing a CARD isoform X1 [K12799]
116740924: apoptosis-associated speck-like protein containing a CARD isoform X1 [K12799]
NLRP3 (116751498): NACHT, LRR and PYD domains-containing protein 3 isoform X1 [K12800]
NAIP (116752067): baculoviral IAP repeat-containing protein 1 [K12807]
NHERF1 (116746101): sodium/hydrogen exchange regulatory cofactor NHE-RF1 [K13365]
SEC24C (116742013): protein transport protein SEC24 [K14007]
SEC24A (116751194): protein transport protein SEC24 [K14007]
SEC24B (116754612): protein transport protein SEC24 [K14007]
SEC24D (116754628): protein transport protein SEC24 [K14007]
BAK1 (116762061): bcl-2 homologous antagonist/killer isoform X1 [K14021]
ACTR2 (116764216): actin-related protein 2 [K17260]
ROCK2 (116764174): rho-associated protein kinase 2 [K17388; EC 2.7.11.39]
CYTH3 (116739560): cytohesin [K18441]
CYTH2 (116744217): cytohesin [K18441]
CYTH1 (116746399): cytohesin [K18441]
CYTH4 (116760191): cytohesin [K18441]
116753087: LOW QUALITY PROTEIN: actin-related protein 3-like [K18584]
ACTR3 (116756677): actin-related protein 3 isoform X1 [K18584]
ACTR3B (116759225): actin-related protein 3B isoform X1 [K18584]
WIPF2 (116745407): WAS/WASL-interacting protein [K19475]
WIPF1 (116756684): WAS/WASL-interacting protein [K19475]
WIPF3 (116759790): WAS/WASL-interacting protein [K19475]
NCK2 (116763881): cytoplasmic protein NCK2 isoform X1 [K19862]
BAIAP2L1 (116739541): BAI1-associated protein 2-like protein 1 [K20127]
TMED10 (116749009): p24 family protein delta-1 [K20352]
TMBIM6 (116760418): Bax inhibitor 1 [K21889]
WASL (116759275): neural Wiskott-Aldrich syndrome protein [K23612]
ABI1 (116749599): abl interactor 1 [K23649]
